MAPK signaling pathway - Danio rerio (zebrafish) (part 2 of 2)
KEGG pathway dre04010
Organism: Danio rerio (zebrafish) (Eukaryotes > Animals > Fishes > Cypriniformes)
Projected from a reference pathway through KEGG orthologs, so not all of it need apply to this organism.

## Genes
- map2k4a (403052): dual specificity mitogen-activated protein kinase kinase 4a [K04430; EC 2.7.12.2]
- araf (403063): serine/threonine-protein kinase A-Raf [K08845; EC 2.7.11.1]
- braf (403065): serine/threonine-protein kinase B-raf isoform 1 [K04365; EC 2.7.11.1]
- tab1 (403084): TGF-beta-activated kinase 1 and MAP3K7-binding protein 1 isoform X1 [K04403]
- myd88 (403145): myeloid differentiation primary response protein MyD88 [K04729]
- akt2l (403146): v-akt murine thymoma viral oncogene homolog 2, like [K04456; EC 2.7.11.1]
- cacna1da (403310): calcium channel, voltage-dependent, L type, alpha 1D subunit, a [K04851]
- cacna1db (403311): voltage-dependent L-type calcium channel subunit alpha-1D isoform X1 [K04851]
- fgf2 (404231): fibroblast growth factor 2 [K18497]
- map3k12 (404626): mitogen-activated protein kinase kinase kinase 12 [K04423; EC 2.7.11.25]
- map3k20b (405768): protein kinase Npk isoform 1 [K04424; EC 2.7.11.25]
- il1b (405770): interleukin-1 beta [K04519]
- tnfa (405785): tumor necrosis factor a (TNF superfamily, member 2) [K03156]
- cacna1sb (405791): calcium channel, voltage-dependent, L type, alpha 1S subunit, b [K04857]
- ppm1na (405817): protein phosphatase, Mg2+/Mn2+ dependent, 1Na (putative) [K04457; EC 3.1.3.16]
- nlk1 (405892): nemo-like kinase, type 1 [K04468; EC 2.7.11.24]
- gadd45ba (406304): growth arrest and DNA-damage-inducible, beta a [K04402]
- grb2b (406308): growth factor receptor-bound protein 2b [K04364]
- dusp1 (406340): dual specificity protein phosphatase 1 [K21278; EC 3.1.3.16, 3.1.3.48]
- tnfrsf1a (406471): tumor necrosis factor receptor superfamily member 1A precursor [K03158]
- gadd45gb.1 (406507): growth arrest and DNA-damage-inducible, gamma b, tandem duplicate 1 [K04402]
- atf4a (406514): cyclic AMP-dependent transcription factor ATF-4 [K04374]
- dusp16 (406523): dual specificity protein phosphatase 16 [K04459; EC 3.1.3.16, 3.1.3.48]
- gng12a (406604): guanine nucleotide-binding protein G(I)/G(S)/G(O) subunit gamma-12a [K04347]
- rap1ab (406714): ras-related protein rap1ab [K04353]
- map2k1 (406728): dual specificity mitogen-activated protein kinase kinase 1 [K04368; EC 2.7.12.2]
- fgf17 (407737): fibroblast growth factor 17 precursor [K04358]
- rela (415099): transcription factor p65 [K04735]
- nfkb2 (415100): nuclear factor NF-kappa-B p100 subunit [K04469]
- rac2 (415151): ras-related C3 botulinum toxin substrate 2 [K07860]
- mapk11 (415185): mitogen-activated protein kinase 11 [K04441; EC 2.7.11.24]
- rap1aa (415242): RAP1A, member of RAS oncogene family a [K04353]
- nr4a1 (431720): nuclear receptor subfamily 4immunitygroup A member 1 [K04465]
- gadd45ab (431763): growth arrest and DNA-damage-inducible, alpha, b [K04402]
- mapkapk5 (436608): MAP kinase-activated protein kinase 5 [K04442; EC 2.7.11.1]
- cacnb1 (436925): voltage-dependent L-type calcium channel subunit beta-1 [K04862]
- rac3a (437027): ras-related C3 botulinum toxin substrate 3a [K07861]
- dusp2 (445057): dual specificity protein phosphatase 2 [K04459; EC 3.1.3.16, 3.1.3.48]
- prkacab (445076): cAMP-dependent protein kinase catalytic subunit alpha [K04345; EC 2.7.11.11]
- crk (445234): adapter molecule crk [K04438]
- kras (445289): GTPase KRas isoform 1 [K07827]
- ppp3r1b (447814): calcineurin subunit B type 1b [K06268]
- rras (449660): ras-related protein R-Ras [K07830]
- zgc:101699 (492789): uncharacterized protein LOC492789 [K16342; EC 3.1.1.4]
- fgf7 (493181): fibroblast growth factor 7 precursor [K04358]
- grb2a (493609): growth factor receptor-bound protein 2a [K04364]
- hgfa (493781): hepatocyte growth factor a precursor [K05460]
- efna1b (494151): ephrin-A1b precursor [K05462]
- tab2 (494163): TGF-beta-activated kinase 1 and MAP3K7-binding protein 2 [K04404]
- fgf5 (494454): fibroblast growth factor 5 precursor [K04358]
- fgf6b (494455): fibroblast growth factor 6b precursor [K04358]
- fgf23 (494456): fibroblast growth factor 23 precursor [K22428]
- prkcaa (497384): protein kinase C, alpha, a [K02677; EC 2.7.11.13]
- mecom (497407): histone-lysine N-methyltransferase MECOM isoform X1 [K04462; EC 2.1.1.367]
- kitb (497629): KIT proto-oncogene, receptor tyrosine kinase b precursor [K05091; EC 2.7.10.1]
- fgf18b (497639): fibroblast growth factor 18b precursor [K04358]
- gadd45bb (497646): growth arrest and DNA-damage-inducible, beta b [K04402]
- gna12a (503589): guanine nucleotide-binding protein subunit alpha-12a [K04346]
- mapk7 (541323): mitogen-activated protein kinase 7 [K04464; EC 2.7.11.24]
- cacna2d2a (541376): voltage-dependent calcium channel subunit alpha-2/delta-2a precursor [K04859]
- ikbkg (541530): NF-kappa-B essential modulator [K07210]
- ppp5c (541536): serine/threonine-protein phosphatase 5 [K04460; EC 3.1.3.16]
- erbb3b (544664): receptor tyrosine-protein kinase erbB-3b precursor [K05084; EC 2.7.10.1]
- hrasa (550286): HRas proto-oncogene, GTPase a [K02833]
- cacng8a (550428): calcium channel, voltage-dependent, gamma subunit 8a [K04873]
- rras2 (550513): ras-related protein R-Ras2 [K07830]
- stmn1b (550548): stathmin 1b [K04381]
- ppp3cb (550554): serine/threonine-protein phosphatase 2B catalytic subunit beta isoform [K04348; EC 3.1.3.16]
- kitlga (553179): kit ligand a precursor [K05461]
- kitlgb (553181): kit ligand b precursor [K05461]
- arrb1 (553266): beta-arrestin-1 [K04439]
- rasgrf2b (553520): ras-specific guanine nucleotide-releasing factor 2 [K12326]
- lamtor3 (553597): ragulator complex protein LAMTOR3 [K04370]
- hrasb (553656): HRas proto-oncogene, GTPase b [K02833]
- map3k7 (553788): mitogen-activated protein kinase kinase kinase 7 [K04427; EC 2.7.11.25]
- kdr (554230): vascular endothelial growth factor receptor 2 precursor [K05098; EC 2.7.10.1]
- traf6 (554561): TNF receptor-associated factor 6 [K03175; EC 2.3.2.27]
- taok3b (555650): serine/threonine-protein kinase TAO3 [K04429; EC 2.7.11.1]
- map3k5 (555703): mitogen-activated protein kinase kinase kinase 5 [K04426; EC 2.7.11.25]
- cacna1ba (555941): calcium channel, voltage-dependent, N type, alpha 1B subunit, a [K04849]
- mknk1 (555974): MAP kinase-interacting serine/threonine-protein kinase 1 [K04372; EC 2.7.11.1]
- taok2a (556172): serine/threonine-protein kinase TAO2 isoform X1 [K04429; EC 2.7.11.1]
- cdc42l2 (556226): cell division cycle 42 like 2 [K04393]
- sos1 (556286): son of sevenless homolog 1 [K03099]
- atf4b (556410): activating transcription factor 4b [K04374]
- crkl (556443): crk-like protein [K04438]
- rasgrp2 (557063): RAS guanyl-releasing protein 2 [K12361]
- raf1b (557109): RAF proto-oncogene serine/threonine-protein kinase [K04366; EC 2.7.11.1]
- pgfb (557468): placenta growth factor isoform X1 [K16859]
- traf2b (557526): TNF receptor-associated factor 2 isoform X1 [K03173; EC 2.3.2.27]
- mapkapk2b (557648): MAP kinase-activated protein kinase 2b [K04443; EC 2.7.11.1]
- rapgef2b (557693): rap guanine nucleotide exchange factor 2 isoform X1 [K08018]
- pea15 (557745): astrocytic phosphoprotein PEA-15 [K29115]
- mapk12b (557810): mitogen-activated protein kinase 12b [K04441; EC 2.7.11.24]
- ppp3cca (557926): protein phosphatase 3, catalytic subunit, gamma isozyme, a [K04348; EC 3.1.3.16]
- vegfab (558154): vascular endothelial growth factor Ab isoform 1 precursor [K05448]
- map4k3a (558281): mitogen-activated protein kinase kinase kinase kinase 3 isoform X1 [K04406; EC 2.7.11.1]
- map3k2 (558321): mitogen-activated protein kinase kinase kinase 2 [K04420; EC 2.7.11.25]
- rasgrp4 (558453): RAS guanyl-releasing protein 4 [K04350]
- rasgrf2a (558859): ras-specific guanine nucleotide-releasing factor 2-like isoform X1 [K12326]
- cacnb3b (559015): voltage-dependent L-type calcium channel subunit beta-4 isoform X1 [K04864]
- pla2g4ab (559087): cytosolic phospholipase A2 isoform X1 [K16342; EC 3.1.1.4]
- map3k20a (559247): mitogen-activated protein kinase kinase kinase 20 [K04424; EC 2.7.11.25]
- ptpn5 (559524): tyrosine-protein phosphatase non-receptor type 5 [K18018; EC 3.1.3.48]
- pdgfrb (559529): platelet-derived growth factor receptor beta precursor [K05089; EC 2.7.10.1]
- fgf20a (559630): fibroblast growth factor 20a [K04358]
- tgfb5 (559723): transforming growth factor beta-2 proprotein [K13376]
- cacna1fb (559964): calcium channel, voltage-dependent, L type, alpha 1F subunit [K04853]
- hsp70l (560210): heat shock cognate 70-kd protein, like [K03283]
- map3k3 (560211): mitogen-activated protein kinase kinase kinase 3 [K04421; EC 2.7.11.25]
- tgfbr2l (560446): TGF-beta receptor type-2 [K04388; EC 2.7.11.30]
- akt3a (560549): RAC-gamma serine/threonine-protein kinase [K04456; EC 2.7.11.1]
- pdgfc (560564): platelet-derived growth factor C isoform X1 [K05450]
- tgfbr1a (560578): TGF-beta receptor type-1a precursor [K04674; EC 2.7.11.30]
- map3k9 (560639): mitogen-activated protein kinase kinase kinase 9 isoform X1 [K04417; EC 2.7.11.25]
- cacna1ha (560875): voltage-dependent T-type calcium channel subunit alpha-1H isoform X1 [K04855]
- map2k7 (560913): dual specificity mitogen-activated protein kinase kinase 7 [K04431; EC 2.7.12.2]
- map3k10 (560932): mitogen-activated protein kinase kinase kinase 10 [K04418; EC 2.7.11.25]
- daxx (561006): death domain-associated protein 6 [K02308]
- mapk8ip2 (561262): C-Jun-amino-terminal kinase-interacting protein 2 [K04435]
- cacna2d1a (561434): voltage-dependent calcium channel subunit alpha-2/delta-1a precursor [K04858]
- map3k21 (561518): mitogen-activated protein kinase kinase kinase 21 isoform X1 [K17534; EC 2.7.11.25]
- si:zfos-2326c3.2 (561669): mitogen-activated protein kinase kinase kinase kinase 4 isoform X1 [K04407; EC 2.7.11.1]
- sos2 (561670): son of sevenless homolog 2 [K03099]
- nfatc3a (561772): nuclear factor of activated T-cells, cytoplasmic 3 isoform X1 [K17333]
- ddit3 (561924): DNA damage-inducible transcript 3 protein [K04452]
- rps6ka4 (561959): ribosomal protein S6 kinase alpha-4 [K16510; EC 2.7.11.1]
- cacna1aa (562059): voltage-dependent P/Q-type calcium channel subunit alpha-1A isoform X1 [K04344]
- cacnb4a (562422): voltage-dependent L-type calcium channel subunit beta-4a [K04865]
- flna (562529): filamin-A isoform X1 [K04437]
- zgc:171775 (562552): STKc_p38 domain-containing protein [K04441; EC 2.7.11.24]
- mapk8a (562720): mitogen-activated protein kinase 8 [K04440; EC 2.7.11.24]
- cacna1bb (562796): voltage-dependent N-type calcium channel subunit alpha-1B isoform X1 [K04849]
- rac1b (562838): ras-related C3 botulinum toxin substrate 1b [K04392]
- hspa8b (562935): heat shock protein family A (Hsp70) member 8b [K03283]
- prkacbb (563147): protein kinase, cAMP-dependent, catalytic, beta b [K04345; EC 2.7.11.11]
- map2k2a (563181): dual specificity mitogen-activated protein kinase kinase 2a [K04369; EC 2.7.12.2]
- rasgrp3 (563441): ras guanyl-releasing protein 3 [K12362]
- nlk2 (563460): serine/threonine-protein kinase NLK [K04468; EC 2.7.11.24]
- ikbkb (563560): inhibitor of nuclear factor kappa-B kinase subunit beta [K07209; EC 2.7.11.10]
- map3k8 (563727): mitogen-activated protein kinase kinase kinase 8 [K04415; EC 2.7.11.25]
- tgfb1b (563884): transforming growth factor beta-1 proprotein [K13375]
- cacna1g (563904): voltage-dependent T-type calcium channel subunit alpha-1G [K04854]
- prkacaa (564064): protein kinase, cAMP-dependent, catalytic, alpha, genome duplicate a [K04345; EC 2.7.11.11]
- cacna1ea (564274): voltage-dependent R-type calcium channel subunit alpha-1E isoform X1 [K04852]
- traf2a (564295): TNF receptor-associated factor 2 isoform X1 [K03173; EC 2.3.2.27]
- ppp3r1a (564337): calcineurin subunit B type 1 [K06268]
- ngfrb (564338): nerve growth factor receptor b precursor [K02583]
- si:ch211-153j24.3 (564403): protein c-Fos isoform X1 [K04379]
- nf1b (564518): neurofibromin isoform X1 [K08052]
- fgf20b (564770): fibroblast growth factor 20b [K04358]
- rasa1b (564822): ras GTPase-activating protein 1 [K04352]
- jund (564873): transcription factor JunD [K04449]
- ppm1nb (564875): protein phosphatase, Mg2+/Mn2+ dependent, 1Nb (putative) [K04457; EC 3.1.3.16]
- cacng3b (564883): voltage-dependent calcium channel gamma-3 subunit isoform X1 [K04868]
- cacnb3a (565158): voltage-dependent L-type calcium channel subunit beta-3a [K04864]
- rps6ka5 (565173): ribosomal protein S6 kinase alpha-5 [K04445; EC 2.7.11.1]
- ppp3ccb (565241): protein phosphatase 3, catalytic subunit, gamma isozyme, b [K04348; EC 3.1.3.16]
- pla2g4f.2 (565386): cytosolic phospholipase A2 delta isoform X1 [K16342; EC 3.1.1.4]
- nfkb1 (565756): nuclear factor NF-kappa-B p105 subunit isoform X1 [K02580]
- cacna1ia (566351): voltage-dependent T-type calcium channel subunit alpha-1I isoform X1 [K04856]
- casp3b (566604): caspase-3b [K02187; EC 3.4.22.56]
- insb (566735): preproinsulin b precursor [K04526]
- nfatc3b (566869): nuclear factor of activated T-cells, cytoplasmic 3 isoform X1 [K17333]
- cacng3a (567438): voltage-dependent calcium channel gamma-3 subunit [K04868]
- cacna1eb (567702): voltage-dependent R-type calcium channel subunit alpha-1E [K04852]
- maptb (567833): uncharacterized protein maptb isoform X1 [K04380]
- elk1 (567895): ETS domain-containing protein Elk-1 [K04375]
- fgfr1b (567905): fibroblast growth factor receptor 1b precursor [K04362; EC 2.7.10.1]
- cacna2d4a (568225): voltage-dependent calcium channel subunit alpha-2/delta-4 isoform X1 [K04861]
- nfatc1 (568315): nuclear factor of activated T-cells, cytoplasmic 1 [K04446]
- dusp3b (568344): dual specificity protein phosphatase 3b [K17614; EC 3.1.3.16, 3.1.3.48]
- csf1rb (568405): macrophage colony-stimulating factor 1 receptor 1 isoform X1 [K05090; EC 2.7.10.1]
- map3k13 (568412): mitogen-activated protein kinase kinase kinase 13 isoform X1 [K04422; EC 2.7.11.25]
- epha2b (568718): ephrin type-A receptor 2 [K05103; EC 2.7.10.1]
- cacna2d2b (568759): voltage-dependent calcium channel subunit alpha-2/delta-2b [K04859]
- rasgrf1 (568885): ras-specific guanine nucleotide-releasing factor 1 isoform X1 [K04349]
- map2k4b (568951): dual specificity mitogen-activated protein kinase kinase 4b [K04430; EC 2.7.12.2]
- irak1 (569226): interleukin-1 receptor-associated kinase 1 isoform X1 [K04730; EC 2.7.11.1]
- ecsit (569243): evolutionarily conserved signaling intermediate in Toll pathway, mitochondrial [K04405]
- cacna1ab (569528): calcium channel, voltage-dependent, P/Q type, alpha 1A subunit, b [K04344]
- fgfr1bl (569566): fibroblast growth factor receptor 1 [K04362; EC 2.7.10.1]
- mapk10 (569698): mitogen-activated protein kinase 10 isoform 1x [K04440; EC 2.7.11.24]
- erbb4b (569836): receptor tyrosine-protein kinase erbB-4 isoform X1 [K05085; EC 2.7.10.1]
- cacng2b (569855): calcium channel, voltage-dependent, gamma subunit 2b [K04867]
- fosaa (570238): protein c-Fos [K04379]
- ntrk2b (570240): neurotrophic tyrosine kinase, receptor, type 2b precursor [K04360; EC 2.7.10.1]
- fgf4 (570435): fibroblast growth factor 4 precursor [K04358]
- cacna1sa (570683): calcium channel, voltage-dependent, L type, alpha 1S subunit, a [K04857]
- cacng1b (571193): voltage-dependent calcium channel gamma-1 subunit [K04866]
- rps6ka2 (571285): ribosomal protein S6 kinase alpha-2 isoform X1 [K04373; EC 2.7.11.1]
- LOC571431 (571431): epidermal growth factor receptor-like isoform X1 [K04361; EC 2.7.10.1]
- nradd (572204): tumor necrosis factor receptor superfamily member 16 [K02583]
- hspa8 (573376): heat shock cognate 71 kDa protein [K03283]
- cdc25b (57925): M-phase inducer phosphatase 2 [K05866; EC 3.1.3.48]
- bdnf (58118): brain-derived neurotrophic factor isoform 1 precursor [K04355]
- fgfr3 (58129): fibroblast growth factor receptor 3 precursor [K05094; EC 2.7.10.1]
- tradd (58130): tumor necrosis factor receptor type 1-associated DEATH domain protein [K03171]
- ngfb (58133): nerve growth factor isoform 2 [K02582]
- efna5a (64256): ephrin-A5b isoform X1 [K05462]
- csf1ra (64274): macrophage colony-stimulating factor 1 receptor precursor [K05090; EC 2.7.10.1]
- fgf8b (65089): fibroblast growth factor 8b precursor [K04358]
- ntrk2a (65090): BDNF/NT-3 growth factors receptor precursor [K04360; EC 2.7.10.1]
- mapk8b (65236): mitogen-activated protein kinase 8 [K04440; EC 2.7.11.24]
- mapk14a (65237): mitogen-activated protein kinase 14A [K04441; EC 2.7.11.24]
- map2k6 (65239): dual specificity mitogen-activated protein kinase kinase 6 [K04433; EC 2.7.12.2]
- vegfd (678512): vascular endothelial growth factor D precursor [K05449]
- cacnb4b (678560): voltage-dependent L-type calcium channel subunit beta-4b isoform 2 [K04865]
- map4k2 (678610): mitogen-activated protein kinase kinase kinase kinase 2 [K04414; EC 2.7.11.1]
- stmn1a (678630): stathmin 1a [K04381]
- fgf16 (692065): fibroblast growth factor 16 [K04358]
- map4k6 (692287): mitogen-activated protein kinase kinase kinase kinase 6 [K04414; EC 2.7.11.1]
- fgf21 (724048): fibroblast growth factor 21 [K22429]
- faslg (735295): tumor necrosis factor ligand superfamily member 6 [K04389]
- fgf10b (751792): fibroblast growth factor 10b precursor [K04358]
- pdgfab (767790): platelet-derived growth factor alpha polypeptide b precursor [K04359]
- fas (768248): tumor necrosis factor receptor superfamily member 6 [K04390]
- rps6ka1 (777728): ribosomal protein S6 kinase alpha-1 [K04373; EC 2.7.11.1]
- mapkapk3 (790934): MAP kinase-activated protein kinase 3 [K04444; EC 2.7.11.1]
- rac1l (792699): ras-related C3 botulinum toxin substrate 1 [K04392]
- tgfbr1b (792928): TGF-beta receptor type-1b precursor [K04674; EC 2.7.11.30]
- cdc42l (793158): cell division cycle 42, like [K04393]
- cacna1fa (793708): voltage-dependent L-type calcium channel subunit alpha-1D isoform X1 [K04853]
- gdnfa (79379): glial cell line-derived neurotrophic factor precursor [K05452]
- rapgef2a (793952): rap guanine nucleotide exchange factor 2 isoform X1 [K08018]
- cacng4b (794222): calcium channel, voltage-dependent, gamma subunit 4b [K04869]
- ppp3ca (794574): serine/threonine-protein phosphatase 2B catalytic subunit alpha isoform [K04348; EC 3.1.3.16]
- rac3b (795167): ras-related C3 botulinum toxin substrate 3b [K07861]
- relb (795414): transcription factor RelB isoform X1 [K09253]
- cacnb2a (795492): voltage-dependent L-type calcium channel subunit beta-2a isoform 2 [K04863]
- nrtn (795602): neurturin isoform X1 [K25414]
- map3k14b (795766): mitogen-activated protein kinase kinase kinase 14 isoform X1 [K04466; EC 2.7.11.25]
- pdgfbb (796490): uncharacterized protein pdgfbb isoform X1 [K04359]
- kdrl (796537): vascular endothelial growth factor receptor kdr-like precursor [K05096; EC 2.7.10.1]
- cacng5a (797409): calcium channel, voltage-dependent, gamma subunit 5a [K04870]
- cacng4a (797554): voltage-dependent calcium channel gamma-4 subunit [K04869]
- LOC797658 (797658): RAS guanyl-releasing protein 2 [K12361]
- taok3a (798408): serine/threonine-protein kinase TAO3 isoform X1 [K04429; EC 2.7.11.1]
- pdgfba (798657): platelet-derived growth factor beta polypeptide a precursor [K17386]
- mef2cb (798771): myocyte enhancer factor 2cb [K04454]
- hspa1b (798846): Heat shock 70 kDa protein-like [K03283]
- pla2g4f.1 (798864): cytosolic phospholipase A2 zeta [K16342; EC 3.1.1.4]
- zmp:0000000936 (799204): interleukin-1 receptor type 1 [K04386]
- il1rl2 (799279): interleukin-1 receptor type 1 isoform X1 [K04386]

## Compounds on the reference map, across all species
Calcium cation; Diacylglycerol; Lipopolysaccharide; 3',5'-Cyclic AMP; D-myo-Inositol 1,4,5-trisphosphate

## Diseases
- Short-rib thoracic dysplasia (H02157)

## Related pathways
- Calcium signaling pathway; Phosphatidylinositol signaling system; Cell cycle; p53 signaling pathway; Apoptosis; Wnt signaling pathway

## References
- Chen Z et al. MAP kinases. Chem Rev 101:2449-76 (2001) doi:10.1021/cr000241p
- Tanoue T and Nishida E. Docking interactions in the mitogen-activated protein kinase cascades. Pharmacol Ther 93:193-202 (2002) doi:10.1016/S0163-7258(02)00188-2
- Dent P et al. MAPK pathways in radiation responses. Oncogene 22:5885-96 (2003) doi:10.1038/sj.onc.1206701
- Huang EJ and Reichardt LF. Trk receptors: roles in neuronal signal transduction. Annu Rev Biochem 72:609-42 (2003) doi:10.1146/annurev.biochem.72.121801.161629
- Harper SJ and LoGrasso P. Signalling for survival and death in neurones: the role of stress-activated kinases, JNK and p38. Cell Signal 13:299-310 (2001) doi:10.1016/S0898-6568(01)00148-6
- Takeda K and Ichijo H. Neuronal p38 MAPK signalling: an emerging regulator of cell fate and function in the nervous system. Genes Cells 7:1099-111 (2002) doi:10.1046/j.1365-2443.2002.00591.x
- Yang SH et al. Transcriptional regulation by the MAP kinase signaling cascades. Gene 320:3-21 (2003) doi:10.1016/S0378-1119(03)00816-3
- Zhu X et al. The role of mitogen-activated protein kinase pathways in Alzheimer's disease. Neurosignals 11:270-81 (2002) doi:10.1159/000067426
- Cho H et al. Silica induces nuclear factor-kappaB activation through TAK1 and NIK in Rat2 cell line. Toxicol Lett 143:323-30 (2003) doi:10.1016/S0378-4274(03)00193-0
- Lemmon MA and Schlessinger J. Cell signaling by receptor tyrosine kinases. Cell 141:1117-34 (2010) doi:10.1016/j.cell.2010.06.011
- Skaper SD. The neurotrophin family of neurotrophic factors: an overview. Methods Mol Biol 846:1-12 (2012) doi:10.1007/978-1-61779-536-7_1
- Chu WM. Tumor necrosis factor. Cancer Lett 328:222-5 (2013) doi:10.1016/j.canlet.2012.10.014
- Newton K and Dixit VM. Signaling in innate immunity and inflammation. Cold Spring Harb Perspect Biol 4:a006049 (2012) doi:10.1101/cshperspect.a006049
- Gaestel M et al. Targeting innate immunity protein kinase signalling in inflammation. Nat Rev Drug Discov 8:480-99 (2009) doi:10.1038/nrd2829
- Ajibade AA et al. Cell type-specific function of TAK1 in innate immune signaling. Trends Immunol 34:307-16 (2013) doi:10.1016/j.it.2013.03.007
- Turner MD et al. Cytokines and chemokines: At the crossroads of cell signalling and inflammatory disease. Biochim Biophys Acta 1843:2563-2582 (2014) doi:10.1016/j.bbamcr.2014.05.014
